Organism: Homo sapiens

Components:
- TFAP2A (Transcription factor AP-2-alpha, UniProt P05549)
- TFAP2D (Transcription factor AP-2-delta, UniProt Q7Z6R9)
- TFAP2B (Transcription factor AP-2-beta, UniProt Q92481)
- TMOD2 (Tropomodulin-2, UniProt Q9NZR1)

hu.MAP: huMAP3_03193.1
Evidence: machine learning method evidence used in automatic assertion (ECO:0008004)

Complex: Predicted complex TFAP2A-TFAP2B-TFAP2D-TMOD2
Complex Portal accession: CPX-15713